Organism: Tolypocladium ophioglossoides CBS 100239. Proteins placed by automatic annotation (unreviewed entries).

Member: very-long-chain (3R)-3-hydroxyacyl-CoA dehydratase (EC 4.2.1.134). Genes: TOPH_00594 (A0A0L0NLC5)
  a very-long-chain (3R)-3-hydroxyacyl-CoA = a very-long-chain (2E)-enoyl-CoA + H2O [RHEA:45812]
Member: very-long-chain 3-oxoacyl-CoA reductase (EC 1.1.1.330). Genes: TOPH_02984 (A0A0L0NE06)
  a very-long-chain (3R)-3-hydroxyacyl-CoA + NADP(+) = a very-long-chain 3-oxoacyl-CoA + NADPH + H(+) [RHEA:48680]

Pathway: fatty acid biosynthesis (lipid metabolism) in Tolypocladium ophioglossoides CBS 100239.
